# Rheinheimera sp. MMS21-TC3

Carbohydrate-active enzymes of this genome, by CAZy family (locus or protein name [GenBank protein]).
Taxonomy ID: 3072790
Lineage: cellular organisms; Bacteria; Pseudomonadati; Pseudomonadota; Gammaproteobacteria; Chromatiales; Chromatiaceae; Rheinheimera; unclassified Rheinheimera
Glycoside Hydrolases (GH) in 14 proteins; GlycosylTransferases (GT) in 32 proteins; Carbohydrate Esterases (CE) in 2 proteins; Carbohydrate-Binding Modules (CBM) in 5 proteins

GH3 (1): RDV63_03545 (NagZ) [WNO60044.1]
GH23 (3): RDV63_10585 [WNO62293.1]; RDV63_03190 (MltF) [WNO59973.1]; RDV63_01680 [WNO59697.1]
GH23+CBM50 (1): RDV63_10840 [WNO61430.1]
GH24 (2): RDV63_07905 [WNO60876.1]; RDV63_05565 [WNO60433.1]
GH73 (1): RDV63_12960 (FlgJ) [WNO61830.1]
GH103 (1): RDV63_10450 [WNO61355.1]
GH171 (1): RDV63_03530 [WNO60041.1]
GHnc (4): RDV63_12010 [WNO61644.1]; RDV63_08385 [WNO60964.1]; RDV63_01945 [WNO59745.1]; RDV63_14285 [WNO62074.1]
GT2 (8): RDV63_06880 [WNO60682.1]; RDV63_12265 [WNO61695.1]; RDV63_11970 [WNO61636.1]; RDV63_12900 [WNO61818.1]; RDV63_12150 [WNO61672.1]; RDV63_12145 [WNO61671.1]; RDV63_01400 [WNO59645.1]; RDV63_00775 [WNO59535.1]
GT4 (8): RDV63_03750 [WNO60084.1]; RDV63_06920 [WNO60690.1]; RDV63_11980 [WNO61638.1]; RDV63_12130 [WNO61668.1]; RDV63_12275 [WNO61697.1]; RDV63_06935 [WNO60693.1]; RDV63_06925 [WNO60691.1]; RDV63_12220 [WNO61686.1]
GT4+GT4 (1): RDV63_12160 [WNO61674.1]
GT9 (1): RDV63_06520 [WNO60619.1]
GT19 (1): RDV63_13875 (LpxB) [WNO61996.1]
GT26 (1): RDV63_11975 [WNO61637.1]
GT28 (1): RDV63_05005 (MurG) [WNO60324.1]
GT30 (1): RDV63_04520 (WaaA) [WNO60232.1]
GT51 (3): RDV63_06050 (MrcB) [WNO60528.1]; RDV63_05825 [WNO60485.1]; RDV63_07355 (PbpC) [WNO60772.1]
GT56 (1): RDV63_12890 [WNO62303.1]
GT104 (1): RDV63_09500 (EarP) [WNO61174.1]
GT119 (1): RDV63_05000 (FtsW) [WNO60323.1]
GTnc (4): RDV63_09880 [WNO61247.1]; RDV63_06945 [WNO60695.1]; RDV63_12830 (PseG) [WNO61805.1]; RDV63_12165 [WNO61675.1]
CE9 (1): RDV63_04300 (NagA) [WNO60190.1]
CE11 (1): RDV63_05035 (LpxC) [WNO60330.1]
CBM50 (3): RDV63_04215 [WNO60174.1]; RDV63_13615 [WNO61950.1]; RDV63_01715 [WNO59704.1]
CBM50+CBM50 (1): RDV63_04655 (PilW) [WNO60258.1]